Clusters of the STRING functional association network
Organism: Ooceraea biroi

Proteasome regulatory particle: X777_13679 (26S proteasome non-ATPase regulatory subunit); DMN91_009625 (26S proteasome non-ATPase regulatory subunit); X777_11036 (26S proteasome non-ATPase regulatory subunit); DMN91_003621 (26S protease regulatory subunit 6B); X777_09963 (26S protease regulatory subunit); DMN91_010074 (26S proteasome non-ATPase regulatory subunit); X777_07099 (26S protease regulatory subunit); X777_08666 (Ubiquitin carboxyl-terminal hydrolase); X777_01659 (26S proteasome non-ATPase regulatory subunit); X777_14981 (26S protease regulatory subunit); DMN91_008501 (26S proteasome non-ATPase regulatory subunit); DMN91_008095 (Putative 26S proteasome non-ATPase regulatory subunit); DMN91_003992 (26S proteasome non-ATPase regulatory subunit)
Proteasome-activating activity, and Proteasome regulatory particle, lid subcomplex: X777_13679 (26S proteasome non-ATPase regulatory subunit); X777_09963 (26S protease regulatory subunit); X777_07099 (26S protease regulatory subunit); X777_08666 (Ubiquitin carboxyl-terminal hydrolase); X777_14981 (26S protease regulatory subunit); DMN91_008501 (26S proteasome non-ATPase regulatory subunit); DMN91_008095 (Putative 26S proteasome non-ATPase regulatory subunit); DMN91_003992 (26S proteasome non-ATPase regulatory subunit)
Proteasome regulatory particle, lid subcomplex: DMN91_009625 (26S proteasome non-ATPase regulatory subunit); X777_11036 (26S proteasome non-ATPase regulatory subunit); DMN91_003621 (26S protease regulatory subunit 6B); DMN91_010074 (26S proteasome non-ATPase regulatory subunit); X777_01659 (26S proteasome non-ATPase regulatory subunit)
Proteasome subunit: DMN91_005305 (Proteasome subunit beta); DMN91_008924 (Proteasome subunit alpha type); DMN91_012603 (Proteasome subunit alpha type); DMN91_004245 (Proteasome subunit alpha type); DMN91_001497 (Proteasome subunit alpha type); DMN91_011285 (Proteasome subunit alpha type); X777_04828 (Proteasome subunit beta type-1); DMN91_010795 (Proteasome subunit beta type-6); DMN91_010533 (Proteasome subunit alpha type); DMN91_010767 (Proteasome subunit alpha type); DMN91_005086 (Proteasome subunit beta); DMN91_006822 (Proteasome subunit beta); DMN91_005511 (Proteasome subunit beta)
Eukaryotic translation initiation factor 2B complex: X777_14083 (Translation initiation factor eIF-2B subunit alpha); DMN91_000102 (Translation initiation factor eIF-2B subunit delta); DMN91_000195 (Translation initiation factor eIF-2B subunit epsilon); DMN91_008178 (Translation initiation factor eIF-2B subunit gamma); DMN91_008512 (Eukaryotic translation initiation factor 2 subunit); DMN91_004085 (Translation initiation factor eIF-2B subunit beta)
Mixed, incl. ERAD pathway, and Autophagosome-lysosome fusion: DMN91_009370 (Ubiquilin-1); X777_14522 (Ubiquitin fusion degradation protein 1-like protein); X777_14511 (Uncharacterized protein); X777_14211 (Derlin); X777_14048 (Uncharacterized protein); X777_14050 (Uncharacterized protein); X777_15611 (Tether containing UBX domain for GLUT4); X777_14510 (UBX domain-containing protein); X777_12690 (Nuclear protein localization protein 4-like protein); X777_11845 (Phospholipase A-2-activating protein); X777_11683 (Transitional endoplasmic reticulum ATPase TER94); DMN91_003974 (UBX domain-containing protein); X777_11820 (Peptide-N(4)-(N-acetyl-beta-glucosaminyl)asparagine amidase); DMN91_006869 (Endoplasmic reticulum lectin); X777_09858 (RING finger protein); DMN91_009337 (E3 ubiquitin-protein ligase HRD1); X777_09690 (Spermatogenesis-associated protein); DMN91_006700 (UBX domain-containing protein); DMN91_005880 (Ubiquitin-like protein); DMN91_003009 (UBX domain-containing protein); DMN91_011349 (Ubiquitin conjugation factor E4 A); DMN91_007770 (Sel-1-like protein); DMN91_006677 (Ubiquitin thioesterase OTU1); DMN91_010349 (Derlin); DMN91_010222 (E3 ubiquitin-protein ligase AMFR); X777_03327 (FAS-associated factor); DMN91_002757 (RING finger protein); X777_01010 (Uncharacterized protein); DMN91_009129 (FAS-associated factor 2-B); DMN91_001798 (Uncharacterized protein); DMN91_008765 (Ubiquitin conjugation factor E4 B); DMN91_008431 (TRC8-like protein); X777_00473 (UBX domain-containing protein); X777_15055 (Katanin p60 ATPase-containing subunit A-like protein); X777_13102 (NSFL1 cofactor p47); X777_14565 (IQ and AAA domain-containing protein); X777_05440 (Uncharacterized protein); DMN91_004111 (IQ and AAA domain-containing protein)
Mixed, incl. UBX domain, and U-box domain: DMN91_009370 (Ubiquilin-1); X777_14522 (Ubiquitin fusion degradation protein 1-like protein); X777_14511 (Uncharacterized protein); X777_15611 (Tether containing UBX domain for GLUT4); X777_14510 (UBX domain-containing protein); X777_12690 (Nuclear protein localization protein 4-like protein); X777_11845 (Phospholipase A-2-activating protein); X777_11683 (Transitional endoplasmic reticulum ATPase TER94); DMN91_003974 (UBX domain-containing protein); X777_09858 (RING finger protein); X777_09690 (Spermatogenesis-associated protein); DMN91_006700 (UBX domain-containing protein); DMN91_003009 (UBX domain-containing protein); DMN91_011349 (Ubiquitin conjugation factor E4 A); DMN91_006677 (Ubiquitin thioesterase OTU1); X777_03327 (FAS-associated factor); X777_01010 (Uncharacterized protein); DMN91_009129 (FAS-associated factor 2-B); DMN91_008765 (Ubiquitin conjugation factor E4 B); X777_00473 (UBX domain-containing protein); X777_13102 (NSFL1 cofactor p47)
Mixed, incl. Ubiquitin conjugation factor E4, and Cellular response to virus: DMN91_009370 (Ubiquilin-1); X777_14522 (Ubiquitin fusion degradation protein 1-like protein); X777_12690 (Nuclear protein localization protein 4-like protein); X777_11845 (Phospholipase A-2-activating protein); X777_09690 (Spermatogenesis-associated protein); DMN91_011349 (Ubiquitin conjugation factor E4 A); DMN91_006677 (Ubiquitin thioesterase OTU1); DMN91_009129 (FAS-associated factor 2-B); DMN91_008765 (Ubiquitin conjugation factor E4 B); X777_00473 (UBX domain-containing protein)
Cellular response to virus, and Ubiquitin recycling: X777_14522 (Ubiquitin fusion degradation protein 1-like protein); X777_12690 (Nuclear protein localization protein 4-like protein); X777_11845 (Phospholipase A-2-activating protein); X777_09690 (Spermatogenesis-associated protein); DMN91_006677 (Ubiquitin thioesterase OTU1)
UBX domain: X777_14510 (UBX domain-containing protein); X777_11683 (Transitional endoplasmic reticulum ATPase TER94); DMN91_003974 (UBX domain-containing protein); DMN91_006700 (UBX domain-containing protein); DMN91_003009 (UBX domain-containing protein); X777_13102 (NSFL1 cofactor p47)
Mixed, incl. ER ubiquitin ligase complex, and Autophagosome-lysosome fusion: X777_14211 (Derlin); X777_14048 (Uncharacterized protein); X777_11820 (Peptide-N(4)-(N-acetyl-beta-glucosaminyl)asparagine amidase); DMN91_006869 (Endoplasmic reticulum lectin); DMN91_009337 (E3 ubiquitin-protein ligase HRD1); DMN91_005880 (Ubiquitin-like protein); DMN91_007770 (Sel-1-like protein); DMN91_010349 (Derlin); DMN91_010222 (E3 ubiquitin-protein ligase AMFR); DMN91_008431 (TRC8-like protein); X777_15055 (Katanin p60 ATPase-containing subunit A-like protein); X777_05440 (Uncharacterized protein)
Derlin, and Glucosidase II beta subunit-like protein: X777_14211 (Derlin); DMN91_006869 (Endoplasmic reticulum lectin); DMN91_009337 (E3 ubiquitin-protein ligase HRD1); DMN91_007770 (Sel-1-like protein); DMN91_010349 (Derlin)
ER membrane insertion complex, and AAA domain: DMN91_008268 (Small glutamine-rich tetratricopeptide repeat-containing protein alpha); X777_06571 (Ubiquitin-like protein 4A); DMN91_009509 (Golgi to ER traffic protein 4-like protein); DMN91_001889 (ATPase ASNA1 homolog); DMN91_009294 (RING finger protein); DMN91_010556 (Large proline-rich protein BAG6); X777_07797 (Tryptophan-rich protein)
Nonhomologous End-Joining (NHEJ), and Beta-propeller repeat TECPR: DMN91_002694 (BRCA1-A complex subunit BRE); DMN91_008365 (Lys-63-specific deubiquitinase BRCC36); X777_11296 (Uncharacterized protein); X777_09207 (Uncharacterized protein); X777_09441 (Uncharacterized protein); X777_06938 (Reverse transcriptase domain-containing protein); X777_07988 (Uncharacterized protein); DMN91_006142 (E3 ubiquitin-protein ligase); X777_05545 (LON peptidase N-terminal domain and RING finger protein); X777_05544 (LON peptidase N-terminal domain and RING finger protein); X777_02996 (E3 ubiquitin-protein ligase HERC2); X777_02997 (E3 ubiquitin-protein ligase HERC2); DMN91_004632 (BRISC and BRCA1-A complex member); X777_08168 (E3 ubiquitin-protein ligase RNF8-A); X777_01859 (Uncharacterized protein)
Nonhomologous End-Joining (NHEJ): DMN91_002694 (BRCA1-A complex subunit BRE); DMN91_008365 (Lys-63-specific deubiquitinase BRCC36); X777_11296 (Uncharacterized protein); X777_09207 (Uncharacterized protein); X777_09441 (Uncharacterized protein); X777_06938 (Reverse transcriptase domain-containing protein); X777_07988 (Uncharacterized protein); X777_05544 (LON peptidase N-terminal domain and RING finger protein); DMN91_004632 (BRISC and BRCA1-A complex member); X777_01859 (Uncharacterized protein)
BRISC complex, and Nonhomologous End-Joining (NHEJ): DMN91_002694 (BRCA1-A complex subunit BRE); DMN91_008365 (Lys-63-specific deubiquitinase BRCC36); X777_09441 (Uncharacterized protein); X777_07988 (Uncharacterized protein); DMN91_004632 (BRISC and BRCA1-A complex member)
Mixed, incl. Histone H2B ubiquitination, and Beta-propeller repeat TECPR: DMN91_006142 (E3 ubiquitin-protein ligase); X777_05545 (LON peptidase N-terminal domain and RING finger protein); X777_02996 (E3 ubiquitin-protein ligase HERC2); X777_02997 (E3 ubiquitin-protein ligase HERC2); X777_08168 (E3 ubiquitin-protein ligase RNF8-A)
Mixed, incl. Apoptosis - multiple species, and BMP receptor binding: X777_16593 (Serine proteinase stubble); X777_03350 (Uncharacterized protein); DMN91_000386 (Endoglucanase E-4); X777_12517 (WD repeat, SAM and U-box domain-containing protein); X777_12636 (Caspase-2); X777_11013 (Uncharacterized protein); X777_10775 (Uncharacterized protein); X777_11007 (Apoptosis 1 inhibitor); DMN91_003436 (Bcl-2-like protein); DMN91_003430 (Apoptotic protease-activating factor); X777_09272 (Protein NLRC5); X777_09270 (Uncharacterized protein); X777_09200 (SCAN domain-containing protein); X777_09641 (Uncharacterized protein); X777_08675 (Caspase-2); X777_08918 (Apoptosis 2 inhibitor); X777_09042 (Neuron navigator); X777_08022 (Uncharacterized protein); DMN91_011550 (Odorant receptor); X777_06508 (Uncharacterized protein); DMN91_005389 (RING finger protein); X777_06510 (Uncharacterized protein); X777_06883 (VWFC domain-containing protein); X777_04916 (Uncharacterized protein); X777_04456 (Uncharacterized protein); DMN91_004998 (Growth arrest-specific protein); DMN91_001603 (Dipeptidyl peptidase); X777_04748 (Uncharacterized protein); DMN91_010752 (Uncharacterized protein); X777_03081 (Uncharacterized protein); X777_02874 (Centromere protein I); X777_03269 (Caspase-1); X777_02774 (Echinoderm microtubule-associated protein-like protein); X777_02543 (E3 ubiquitin-protein ligase MYLIP); X777_02539 (Genetic suppressor element); DMN91_001863 (Uncharacterized protein); X777_01817 (Uncharacterized protein); X777_00830 (Canopy-like protein); X777_00994 (Uncharacterized protein); DMN91_011029 (Angio-associated migratory cell protein); X777_15943 (HTH_48 domain-containing protein); X777_14243 (Uncharacterized protein); X777_04671 (Uncharacterized protein); DMN91_003622 (Uncharacterized protein); X777_11050 (Uncharacterized protein); X777_00670 (Caspase); X777_07584 (SCAN domain-containing protein)
Mixed, incl. Apoptosis - multiple species, and Cysteine-type endopeptidase activity involved in apoptotic process: X777_03350 (Uncharacterized protein); X777_12517 (WD repeat, SAM and U-box domain-containing protein); X777_12636 (Caspase-2); X777_11013 (Uncharacterized protein); X777_11007 (Apoptosis 1 inhibitor); DMN91_003436 (Bcl-2-like protein); DMN91_003430 (Apoptotic protease-activating factor); X777_09272 (Protein NLRC5); X777_09270 (Uncharacterized protein); X777_09641 (Uncharacterized protein); X777_08675 (Caspase-2); X777_08918 (Apoptosis 2 inhibitor); X777_09042 (Neuron navigator); DMN91_004998 (Growth arrest-specific protein); DMN91_001603 (Dipeptidyl peptidase); X777_02874 (Centromere protein I); X777_03269 (Caspase-1); X777_02774 (Echinoderm microtubule-associated protein-like protein); DMN91_001863 (Uncharacterized protein); X777_01817 (Uncharacterized protein); DMN91_011029 (Angio-associated migratory cell protein); X777_15943 (HTH_48 domain-containing protein); X777_11050 (Uncharacterized protein); X777_00670 (Caspase)
Apoptosis - multiple species, and Cysteine-type endopeptidase activity involved in apoptotic process: X777_03350 (Uncharacterized protein); X777_12636 (Caspase-2); X777_11013 (Uncharacterized protein); X777_11007 (Apoptosis 1 inhibitor); DMN91_003436 (Bcl-2-like protein); DMN91_003430 (Apoptotic protease-activating factor); X777_09641 (Uncharacterized protein); X777_08675 (Caspase-2); X777_08918 (Apoptosis 2 inhibitor); X777_02874 (Centromere protein I); X777_03269 (Caspase-1); X777_02774 (Echinoderm microtubule-associated protein-like protein); X777_01817 (Uncharacterized protein); X777_11050 (Uncharacterized protein); X777_00670 (Caspase)
Apoptosis - multiple species: X777_03350 (Uncharacterized protein); X777_12636 (Caspase-2); X777_11013 (Uncharacterized protein); X777_11007 (Apoptosis 1 inhibitor); DMN91_003436 (Bcl-2-like protein); DMN91_003430 (Apoptotic protease-activating factor); X777_08675 (Caspase-2); X777_08918 (Apoptosis 2 inhibitor); X777_03269 (Caspase-1); X777_00670 (Caspase)
Caspase binding, and Peptidase family C14A, cysteine active site: X777_11013 (Uncharacterized protein); X777_11007 (Apoptosis 1 inhibitor); X777_08918 (Apoptosis 2 inhibitor); X777_03269 (Caspase-1); X777_00670 (Caspase)
Mixed, incl. HELP motif, and Cysteine-type endopeptidase activity involved in apoptotic process: X777_09641 (Uncharacterized protein); X777_02874 (Centromere protein I); X777_02774 (Echinoderm microtubule-associated protein-like protein); X777_01817 (Uncharacterized protein); X777_11050 (Uncharacterized protein)
Mixed, incl. NACHT domain, and Nucleolar protein 4 family: X777_09272 (Protein NLRC5); X777_09270 (Uncharacterized protein); DMN91_001603 (Dipeptidyl peptidase); DMN91_011029 (Angio-associated migratory cell protein); X777_15943 (HTH_48 domain-containing protein)
Mixed, incl. BMP receptor binding, and Positive regulation of actin filament polymerization: X777_16593 (Serine proteinase stubble); DMN91_000386 (Endoglucanase E-4); X777_10775 (Uncharacterized protein); X777_09200 (SCAN domain-containing protein); X777_08022 (Uncharacterized protein); DMN91_011550 (Odorant receptor); X777_06508 (Uncharacterized protein); X777_06510 (Uncharacterized protein); X777_06883 (VWFC domain-containing protein); X777_04916 (Uncharacterized protein); X777_04456 (Uncharacterized protein); X777_04748 (Uncharacterized protein); DMN91_010752 (Uncharacterized protein); X777_03081 (Uncharacterized protein); X777_02539 (Genetic suppressor element); X777_00994 (Uncharacterized protein); X777_14243 (Uncharacterized protein); X777_04671 (Uncharacterized protein); DMN91_003622 (Uncharacterized protein); X777_07584 (SCAN domain-containing protein)
Mixed, incl. Positive regulation of actin filament polymerization, and Filopodium assembly: DMN91_000386 (Endoglucanase E-4); X777_10775 (Uncharacterized protein); X777_09200 (SCAN domain-containing protein); DMN91_011550 (Odorant receptor); X777_04456 (Uncharacterized protein); X777_04748 (Uncharacterized protein); DMN91_010752 (Uncharacterized protein); X777_03081 (Uncharacterized protein); X777_14243 (Uncharacterized protein); X777_04671 (Uncharacterized protein); DMN91_003622 (Uncharacterized protein); X777_07584 (SCAN domain-containing protein)
Mixed, incl. Filopodium assembly, and Six-hairpin glycosidase superfamily: DMN91_000386 (Endoglucanase E-4); X777_09200 (SCAN domain-containing protein); X777_04456 (Uncharacterized protein); X777_04748 (Uncharacterized protein); X777_14243 (Uncharacterized protein); X777_07584 (SCAN domain-containing protein)
Organellar small ribosomal subunit: X777_00571 (28S ribosomal protein S24, mitochondrial); DMN91_004278 (Coiled-coil-helix-coiled-coil-helix domain-containing protein); DMN91_008112 (Putative 28S ribosomal protein S25, mitochondrial); DMN91_004714 (40S ribosomal protein S12, mitochondrial); DMN91_008882 (28S ribosomal protein S27, mitochondrial); X777_11482 (28S ribosomal protein S29, mitochondrial); X777_09638 (28S ribosomal protein S17, mitochondrial); X777_09626 (30S ribosomal protein S11); DMN91_007370 (28S ribosomal protein S15, mitochondrial); DMN91_001724 (PTCD3-like protein, mitochondrial); DMN91_010456 (Putative 28S ribosomal protein S16, mitochondrial); X777_09234 (28S ribosomal protein S18c, mitochondrial); X777_07005 (28S ribosomal protein S14, mitochondrial); DMN91_000045 (28S ribosomal protein S33, mitochondrial); X777_04132 (28S ribosomal protein S22, mitochondrial); X777_03667 (28S ribosomal protein S9, mitochondrial); X777_01821 (28S ribosomal protein S18a, mitochondrial); X777_02481 (28S ribosomal protein S7, mitochondrial); DMN91_000886 (28S ribosomal protein S30, mitochondrial); DMN91_002479 (28S ribosomal protein S31, mitochondrial); DMN91_011371 (28S ribosomal protein S18b, mitochondrial); DMN91_009039 (28S ribosomal protein S5, mitochondrial); DMN91_008210 (28S ribosomal protein S21, mitochondrial); DMN91_010933 (28S ribosomal protein S35, mitochondrial); X777_08207 (28S ribosomal protein S23, mitochondrial); X777_04674 (28S ribosomal protein S28, mitochondrial); DMN91_007137 (28S ribosomal protein S2, mitochondrial); DMN91_006174 (Putative 28S ribosomal protein S26, mitochondrial)
Intraciliary transport particle, and Glucose-methanol-choline oxidoreductase: X777_00186 (Intraflagellar transport protein 81-like protein); DMN91_008007 (Uncharacterized protein); DMN91_012306 (Kinesin-associated protein); DMN91_011612 (Intraflagellar transport protein 74-like protein); X777_12976 (Intraflagellar transport protein 81-like protein); X777_13869 (Rab-like protein); X777_12112 (Tetratricopeptide repeat protein); X777_11816 (Intraflagellar transport protein-like protein); X777_12405 (Uncharacterized protein); X777_12410 (Uncharacterized protein); X777_11475 (PDZ domain-containing protein); DMN91_006204 (Intraflagellar transport protein 46-like protein); X777_11409 (WD repeat-containing protein); DMN91_000241 (Intraflagellar transport protein 52-like protein); X777_09684 (Uncharacterized protein); X777_10657 (Ankyrin repeat domain-containing protein); X777_08826 (PDZ and LIM domain protein Zasp); X777_09260 (Tetratricopeptide repeat protein 30A); X777_09238 (Glucose dehydrogenase [acceptor]); X777_08930 (PDZ domain-containing protein); X777_08928 (Uncharacterized protein); DMN91_006871 (Intraflagellar transport protein 57-like protein); X777_06891 (Uncharacterized protein); X777_05778 (Glucose dehydrogenase [acceptor]); X777_05780 (Glucose dehydrogenase [acceptor]); X777_05785 (Glucose dehydrogenase [acceptor]); DMN91_007766 (Kinesin-like protein); X777_06030 (Glucose dehydrogenase [acceptor]); X777_06035 (Glucose dehydrogenase [acceptor]); X777_05779 (Glucose dehydrogenase [acceptor]); X777_05784 (Glucose dehydrogenase [acceptor]); X777_05782 (Glucose dehydrogenase [acceptor]); X777_05787 (Glucose dehydrogenase [acceptor]); DMN91_001520 (Glucose dehydrogenase [acceptor]); X777_04873 (Intraflagellar transport protein-like protein); X777_04898 (Tetratricopeptide repeat protein 21B); X777_04289 (Uncharacterized protein); X777_04077 (Uncharacterized protein); X777_03091 (Uncharacterized protein); X777_03085 (Clusterin-associated protein); X777_00887 (Actin-binding LIM protein); X777_00967 (TRAF3-interacting protein); X777_02003 (Glucose dehydrogenase [acceptor]); DMN91_002749 (Kinesin-like protein); X777_01293 (WD repeat-containing protein); X777_00490 (Intraflagellar transport protein 88-like protein); X777_15757 (PDZ and LIM domain protein Zasp); X777_13348 (Glucose dehydrogenase [acceptor]); X777_08454 (Intraflagellar transport protein 80-like protein); DMN91_004415 (WD_REPEATS_REGION domain-containing protein); X777_10237 (PDZ domain-containing protein)
Intraciliary transport particle, and Glucose-methanol-choline oxidoreductase: X777_00186 (Intraflagellar transport protein 81-like protein); DMN91_008007 (Uncharacterized protein); DMN91_012306 (Kinesin-associated protein); DMN91_011612 (Intraflagellar transport protein 74-like protein); X777_12976 (Intraflagellar transport protein 81-like protein); X777_13869 (Rab-like protein); X777_12112 (Tetratricopeptide repeat protein); X777_11816 (Intraflagellar transport protein-like protein); X777_11475 (PDZ domain-containing protein); DMN91_006204 (Intraflagellar transport protein 46-like protein); X777_11409 (WD repeat-containing protein); DMN91_000241 (Intraflagellar transport protein 52-like protein); X777_09684 (Uncharacterized protein); X777_08826 (PDZ and LIM domain protein Zasp); X777_09260 (Tetratricopeptide repeat protein 30A); X777_09238 (Glucose dehydrogenase [acceptor]); X777_08930 (PDZ domain-containing protein); X777_08928 (Uncharacterized protein); DMN91_006871 (Intraflagellar transport protein 57-like protein); X777_05778 (Glucose dehydrogenase [acceptor]); X777_05780 (Glucose dehydrogenase [acceptor]); X777_05785 (Glucose dehydrogenase [acceptor]); DMN91_007766 (Kinesin-like protein); X777_06030 (Glucose dehydrogenase [acceptor]); X777_06035 (Glucose dehydrogenase [acceptor]); X777_05779 (Glucose dehydrogenase [acceptor]); X777_05784 (Glucose dehydrogenase [acceptor]); X777_05782 (Glucose dehydrogenase [acceptor]); X777_05787 (Glucose dehydrogenase [acceptor]); DMN91_001520 (Glucose dehydrogenase [acceptor]); X777_04873 (Intraflagellar transport protein-like protein); X777_04898 (Tetratricopeptide repeat protein 21B); X777_04289 (Uncharacterized protein); X777_03091 (Uncharacterized protein); X777_03085 (Clusterin-associated protein); X777_00887 (Actin-binding LIM protein); X777_00967 (TRAF3-interacting protein); X777_02003 (Glucose dehydrogenase [acceptor]); DMN91_002749 (Kinesin-like protein); X777_01293 (WD repeat-containing protein); X777_00490 (Intraflagellar transport protein 88-like protein); X777_15757 (PDZ and LIM domain protein Zasp); X777_13348 (Glucose dehydrogenase [acceptor]); X777_08454 (Intraflagellar transport protein 80-like protein); DMN91_004415 (WD_REPEATS_REGION domain-containing protein); X777_10237 (PDZ domain-containing protein)
Intraciliary transport particle, and Glucose-methanol-choline oxidoreductase: X777_00186 (Intraflagellar transport protein 81-like protein); DMN91_008007 (Uncharacterized protein); DMN91_012306 (Kinesin-associated protein); DMN91_011612 (Intraflagellar transport protein 74-like protein); X777_12976 (Intraflagellar transport protein 81-like protein); X777_13869 (Rab-like protein); X777_12112 (Tetratricopeptide repeat protein); X777_11816 (Intraflagellar transport protein-like protein); DMN91_006204 (Intraflagellar transport protein 46-like protein); X777_11409 (WD repeat-containing protein); DMN91_000241 (Intraflagellar transport protein 52-like protein); X777_09684 (Uncharacterized protein); X777_08826 (PDZ and LIM domain protein Zasp); X777_09260 (Tetratricopeptide repeat protein 30A); X777_09238 (Glucose dehydrogenase [acceptor]); X777_08930 (PDZ domain-containing protein); DMN91_006871 (Intraflagellar transport protein 57-like protein); X777_05778 (Glucose dehydrogenase [acceptor]); X777_05780 (Glucose dehydrogenase [acceptor]); X777_05785 (Glucose dehydrogenase [acceptor]); DMN91_007766 (Kinesin-like protein); X777_06030 (Glucose dehydrogenase [acceptor]); X777_06035 (Glucose dehydrogenase [acceptor]); X777_05779 (Glucose dehydrogenase [acceptor]); X777_05784 (Glucose dehydrogenase [acceptor]); X777_05782 (Glucose dehydrogenase [acceptor]); X777_05787 (Glucose dehydrogenase [acceptor]); DMN91_001520 (Glucose dehydrogenase [acceptor]); X777_04873 (Intraflagellar transport protein-like protein); X777_04898 (Tetratricopeptide repeat protein 21B); X777_04289 (Uncharacterized protein); X777_03085 (Clusterin-associated protein); X777_00967 (TRAF3-interacting protein); X777_02003 (Glucose dehydrogenase [acceptor]); DMN91_002749 (Kinesin-like protein); X777_01293 (WD repeat-containing protein); X777_00490 (Intraflagellar transport protein 88-like protein); X777_13348 (Glucose dehydrogenase [acceptor]); X777_08454 (Intraflagellar transport protein 80-like protein); DMN91_004415 (WD_REPEATS_REGION domain-containing protein); X777_10237 (PDZ domain-containing protein)
